A KEGG organism pathway
Organism: Phytohabitans flavus (Prokaryotes > Bacteria > Actinomycetota > Phytohabitans)
Genes are placed on KEGG's reference pathway by orthology. The organism may not use every step.

[Reaction sequence 1]
1. Chorismate => Anthranilate. Chorismate + Ammonia <=> Anthranilate + Pyruvate + H2O (R00985, EC 4.1.3.27). Catalysed by anthranilate synthase component I: Pflav_048250, Pflav_003650. Alternatively: Chorismate + L-Glutamine <=> Anthranilate + Pyruvate + L-Glutamate (R00986, EC 4.1.3.27). Catalysed by anthranilate synthase component I: Pflav_048250, Pflav_003650.
2. Anthranilate <=> N-(5-Phospho-D-ribosyl)anthranilate. N-(5-Phospho-D-ribosyl)anthranilate + Diphosphate <=> Anthranilate + 5-Phospho-alpha-D-ribose 1-diphosphate (R01073, EC 2.4.2.18). Catalysed by anthranilate phosphoribosyltransferase: trpD1 (Pflav_053390).
3. N-(5-Phospho-D-ribosyl)anthranilate <=> 1-(2-Carboxyphenylamino)-1-deoxy-D-ribulose 5-phosphate (R03509, EC 5.3.1.24). Catalysed by phosphoribosyl isomerase A: hisA (Pflav_003340).
4. 1-(2-Carboxyphenylamino)-1-deoxy-D-ribulose 5-phosphate <=> Indoleglycerol phosphate. 1-(2-Carboxyphenylamino)-1-deoxy-D-ribulose 5-phosphate <=> Indoleglycerol phosphate + CO2 + H2O (R03508, EC 4.1.1.48). Catalysed by indole-3-glycerol phosphate synthase: trpC (Pflav_003690).
5. Indoleglycerol phosphate <=> L-Tryptophan. L-Serine + Indoleglycerol phosphate <=> L-Tryptophan + D-Glyceraldehyde 3-phosphate + H2O (R02722, EC 4.2.1.20). Catalysed by tryptophan synthase alpha chain: trpA (Pflav_003710); tryptophan synthase beta chain: Pflav_003700.

[Reaction sequence 2 (genes listed for only part of it)]
1. Phosphoenolpyruvate + D-Erythrose 4-phosphate => 2-Dehydro-3-deoxy-D-arabino-heptonate 7-phosphate. Phosphoenolpyruvate + D-Erythrose 4-phosphate + H2O <=> 2-Dehydro-3-deoxy-D-arabino-heptonate 7-phosphate + Orthophosphate (R01826, EC 2.5.1.54). Catalysed by 3-deoxy-7-phosphoheptulonate synthase: aroF_1 (Pflav_083250), aroF_2 (Pflav_090120); 3-deoxy-7-phosphoheptulonate synthase: Pflav_004800.
2. 2-Dehydro-3-deoxy-D-arabino-heptonate 7-phosphate => 3-Dehydroquinate. 2-Dehydro-3-deoxy-D-arabino-heptonate 7-phosphate <=> 3-Dehydroquinate + Orthophosphate (R03083, EC 4.2.3.4). Catalysed by 3-dehydroquinate synthase: aroB (Pflav_006730).
3. 3-Dehydroquinate <=> 3-Dehydroshikimate. Reaction R03084. No gene is listed for this step.
4. 3-Dehydroshikimate <=> Shikimate. Reaction R02413. No gene is listed for this step.
5. Shikimate => Shikimate 3-phosphate. ATP + Shikimate <=> ADP + Shikimate 3-phosphate (R02412, EC 2.7.1.71). Catalysed by shikimate kinase: aroK (Pflav_006690).
6. Shikimate 3-phosphate <=> 5-O-(1-Carboxyvinyl)-3-phosphoshikimate. Phosphoenolpyruvate + Shikimate 3-phosphate <=> Orthophosphate + 5-O-(1-Carboxyvinyl)-3-phosphoshikimate (R03460, EC 2.5.1.19). Catalysed by 3-phosphoshikimate 1-carboxyvinyltransferase: aroA1 (Pflav_080520).
7. 5-O-(1-Carboxyvinyl)-3-phosphoshikimate => Chorismate. 5-O-(1-Carboxyvinyl)-3-phosphoshikimate <=> Chorismate + Orthophosphate (R01714, EC 4.2.3.5). Catalysed by chorismate synthase: aroC (Pflav_006680).

[Reaction sequence 3]
1. Chorismate <=> Prephenate (R01715, EC 5.4.99.5). Catalysed by chorismate mutase: Pflav_078970; chorismate mutase: Pflav_004810.
2. Prephenate => Phenylpyruvate. Prephenate <=> Phenylpyruvate + H2O + CO2 (R01373, EC 4.2.1.51). Catalysed by prephenate dehydratase: Pflav_070800.
3. Phenylpyruvate <=> L-Phenylalanine. L-Phenylalanine + 2-Oxoglutarate <=> Phenylpyruvate + L-Glutamate (R00694, EC 2.6.1.9). Catalysed by histidinol-phosphate aminotransferase: hisC_1 (Pflav_067040), hisC_2 (Pflav_083700).

[Reaction sequence 4]
1. Chorismate <=> Prephenate. Reaction R01715 (Pflav_078970, Pflav_004810), as in step 1 of reaction sequence 3.
2. Prephenate <=> 3-(4-Hydroxyphenyl)pyruvate. Prephenate + NAD+ <=> 3-(4-Hydroxyphenyl)pyruvate + CO2 + NADH + H+ (R01728, EC 1.3.1.12). Catalysed by prephenate dehydrogenase: Pflav_068540, Pflav_068550.
3. 3-(4-Hydroxyphenyl)pyruvate <=> L-Tyrosine. L-Tyrosine + 2-Oxoglutarate <=> 3-(4-Hydroxyphenyl)pyruvate + L-Glutamate (R00734, EC 2.6.1.9). Catalysed by histidinol-phosphate aminotransferase: hisC_1, hisC_2.

[Further reactions]
* L-Arogenate => L-Phenylalanine. L-Arogenate <=> L-Phenylalanine + H2O + CO2 (R00691, EC 4.2.1.51). Catalysed by prephenate dehydratase: Pflav_070800.
* Indoleglycerol phosphate <=> Indole. Indoleglycerol phosphate <=> Indole + D-Glyceraldehyde 3-phosphate (R02340, EC 4.2.1.20). Catalysed by tryptophan synthase alpha chain: trpA; tryptophan synthase beta chain: Pflav_003700.
* Indole => L-Tryptophan. L-Serine + Indole <=> L-Tryptophan + H2O (R00674, EC 4.2.1.20). Catalysed by tryptophan synthase alpha chain: trpA; tryptophan synthase beta chain: Pflav_003700.

Name of this pathway: Phenylalanine, tyrosine and tryptophan biosynthesis - Phytohabitans flavus
KEGG pathway pfla00400
Class: Metabolism > Amino acid metabolism
